Organism: Oceanobacillus picturae. Proteins placed by automatic annotation (unreviewed entries).

Sub-pathway: phenylpyruvate from prephenate
Step 1 of 1: prephenate dehydratase (EC 4.2.1.51). Genes: pheA (BN988_00193, W9B4V6)
  prephenate + H(+) = 3-phenylpyruvate + CO2 + H2O [RHEA:21648]

Pathway: L-phenylalanine biosynthesis (amino-acid biosynthesis) in Oceanobacillus picturae.
